MapMan bin: DNA damage response > DNA repair polymerase activities > DNA polymerase zeta heterodimer > catalytic subunit REV3
Species: Zostera marina
Database: MapMan bin assignment (PLAZA 5.0)
Identifier: 14.2.6.1
Parent bin: DNA damage response > DNA repair polymerase activities > DNA polymerase zeta heterodimer

Genes assigned to this bin (1):
- Zosma04g20590
